Bile acid biosynthesis in Aquila chrysaetos chrysaetos

Class: Lipid metabolism. Proteins placed by automatic annotation (unreviewed entries).

Member: cholesterol 7alpha-monooxygenase (EC 1.14.14.23). Genes: LOC115340134 (A0A663E1I1)
  cholesterol + reduced [NADPH--hemoprotein reductase] + O2 = 7alpha-hydroxycholesterol + oxidized [NADPH--hemoprotein reductase] + H2O + H(+) [RHEA:21812]
